Proximal tubule transport
Pan troglodytes pathway, WikiPathways WP4917
This pathway was inferred from Homo sapiens pathway WP4917.gpml (WP4917_r140714) with a 100.0% conversion rate.
Classified as: kidney cell; Fanconi syndrome; transport pathway; epithelial cell of proximal tubule

This pathway provides an overview of all active transport that occurs in the proximal tubule of the nephron in the kidneys. The proximal tubule plays roles in regulating the pH of the filtrate, secreting organic waste, and reabsorption of NaCl, a large variety of solutes, and amino acids from the filtrate back into the circulation. The apical side indicates the proximal tubule which contains the filtrate after passing through Bowman's capsule, which later becomes the urine after passing through the complete nephron, from which solutes are reabsorbed (taken back into the body) and into which waste is secreted. Impaired ability of reabsorption by the proximal tubule can lead to Fanconi syndrome.

How the pathway is wired:
- hydrogencarbonate + H⁺ => H2CO3
- H2CO3 => H₂O + CO₂ (catalysed by CA4)
- H₂O <-> H₂O (dashed line)
- H₂O + CO₂ => H⁺ + HCO₃⁻ (catalysed by CA2)
- CO₂ <-> CO₂ (dashed line)
- Anionic amino acids -> Anionic amino acids
- HPO4 2- + H⁺ => H2PO4-
- HPO4 2- -> HPO4 2-
- H2PO4- -> H2PO4 -
- Cationic amino acids -> Cationic amino acids
- Amino acids => Amino acids
- urate -> urate
- Na⁺ -> Na⁺
- Lactate -> Lactate
- Cl⁻ -> Cl⁻
- (Pro, Gly, Ala) -> (Pro, Gly, Ala)
- Glucose -> Glucose
- I- -> I-
- Amino acids -> Amino acids
- Cys -> Cys
- Pro -> Pro
- H⁺ -> H⁺
- K⁺ -> K⁺
- sulfate -> sulfate
- α-ketoglutarate -> α-ketoglutarate
- organic anion -> organic anion
- organic cation -> organic cation
- formate -> formate
- OH- -> OH-
- oxalate(2−) -> oxalate(2−)
- HCO₃⁻ -> hydrogencarbonate
- HCO₃⁻ -> HCO₃⁻
- Amino acids <=> Amino acids

Also drawn, without a connecting line: SLC6A20:CLTRN complex; SLC6A18:CLTRN complex; ATP6V0D2:ATP6V0E1:ATP6V1D:ATP6V1H:ATP6V0A4:ATP6V1A:ATP6V0B:ATP6V1G1:ATP6V1F:ATP6V1B1:ATP6V1C1:ATP6V1E1:ATP6V0C complex; SLC6A19:CLTRN complex; ATP1B1:ATP1A1:FXYD2 complex; SLC7A8:SLC3A2 complex; SLC7A9:SLC3A1 complex; SLC7A7:SLC3A2 complex; SLC5A8; SLC26A6; SLC5A2; ABCG2; ABCC2; ABCC4; SLC47A2; ABCB1; AQP1; SLC5A1; SLC22A11; SLC9A3; SLC5A5; SLC47A1; SLC34A3; SLC20A2; SLC36A2; SLC1A1; SLC34A1; SLC4A2; SLC13A3; SLC2A2; SLC22A7; SLC22A8; SLC22A2; SLC16A10; SLC4A4; SLC22A6; SLC12A4; SLC2A1

Members (57): SLC47A2, ABCG2, SLC7A8, SLC47A1, ATP6V0D2, ATP6V0E1, SLC22A2, SLC7A9, SLC5A2, ATP1B1, CA4, SLC34A1, ATP6V1D, SLC1A1, SLC5A8, SLC6A20, SLC4A4, ATP6V1H, SLC12A4, ATP6V0A4, ATP6V1A, SLC22A11, SLC3A2, CLTRN, ATP6V0B, SLC16A10, SLC2A1, ATP6V1G1, SLC34A3, ABCC4, ATP1A1, SLC9A3, ABCB1, SLC5A5, FXYD2, SLC7A7, SLC6A19, ATP6V1F, ATP6V1B1, SLC4A2, SLC36A2, ABCC2, ATP6V1C1, SLC6A18, SLC2A2, ATP6V1E1, SLC26A6, SLC20A2, ATP6V0C, SLC3A1, AQP1, CA2, SLC5A1, SLC22A7, SLC22A6, SLC22A8, SLC13A3

Compounds: Cys, organic anion, organic cation, Pro, oxalate(2−), formate, I-, Lactate, Na⁺, urate, Gly, Ala, HPO4 2-, OH-, Cationic amino acids, Amino acids, sulfate, hydrogencarbonate, α-ketoglutarate, K⁺, H⁺, Cl⁻, H2CO3, H₂O, CO₂, HCO₃⁻, Glucose, Anionic amino acids, H2PO4-, H2PO4 -

Diagram labels: Phosphate reabsorption; CFEX; V-type H+-ATPase; Apical side; NHE3; Organic anion secretion; Organic cation secretion; Amino acid transport; Basolateral side
Literature for components:
- CA4: PMID 17164835
- SLC5A8: PMID 15322102
- SLC4A4: PMID 21170887
- SLC12A4: PMID 9843703
- SLC5A5: PMID 24311738
- SLC4A2: PMID 21170887
- SLC26A6: PMID 16883319
- CA2: PMID 17164835
References:
- Skelton LA et al. (2010) Acid-base transport by the renal proximal tubule. J Nephrol. PMID 21170887
- Wagner CA et al. (2004) Renal vacuolar H+-ATPase. Physiol Rev. PMID 15383652
- Clausen MV et al. (2017) The Structure and Function of the Na,K-ATPase Isoforms in Health and Disease. Front Physiol. PMID 28634454
- Gopal E et al. (2004) Expression of slc5a8 in kidney and its role in Na(+)-coupled transport of lactate. J Biol Chem. PMID 15322102
- Koeppen, B. M. et al. (2019) Renal physiology (6th ed., Ser. Mosby physiology series) Elsevier. ISBN 9780323595681
- Aronson PS (2006) Essential roles of CFEX-mediated Cl(-)-oxalate exchange in proximal tubule NaCl transport and prevention of urolithiasis. Kidney Int. PMID 16883319
- Curthoys NP et al. (2014) Proximal tubule function and response to acidosis. Clin J Am Soc Nephrol. PMID 23908456
- Portulano C et al. (2014) The Na+/I- symporter (NIS): mechanism and medical impact. Endocr Rev. PMID 24311738
- Sarkar J et al. (2016) V-type ATPase proton pump expression during enamel formation. Matrix Biol. PMID 26586472
- Liapis H et al. (1998) K-Cl cotransporter expression in the human kidney. Am J Physiol. PMID 9843703
- Purkerson JM et al. (2007) The role of carbonic anhydrases in renal physiology. Kidney Int. PMID 17164835
- Verrey F et al. (2009) Kidney amino acid transport. Pflugers Arch. PMID 19184091